Sucrose metabolism in Liquorilactobacillus vini DSM 20605

Class: Glycan biosynthesis. Proteins placed by automatic annotation (unreviewed entries).

Other members. Genes: FD21_GL000978 (A0A0R2CAB6), FD21_GL000352 (A0A0R2CBA1)
